One subsystem of EMBL GEMs Mycobacterium setense DSM 45070, a genome-scale metabolic model of Mycobacterium setense DSM 45070: 3 reactions and 16 genes.
The model file names no subsystems; reactions are grouped by the subsystem or pathway that their identifiers have in BiGG, VMH, KEGG or MetaCyc, so a group may be only a fragment of its pathway.

reaction | equation | compartment | EC | gene rule | PMID
Acetyl-CoA synthase (propionate) | ATP + CoA + Propionate (n-C3:0) => AMP + Propanoyl-CoA + Diphosphate | cytosol | 6.2.1.17 | WP_039381590.1 or WP_039381993.1 or WP_039382255.1 or WP_039382439.1 or WP_082017524.1 | -
Propionyl-CoA carboxylase | ATP + Bicarbonate + Propanoyl-CoA => ADP + H+ + (S)-Methylmalonyl-CoA + Phosphate | cytosol | 6.4.1.3 | WP_039379841.1 or (WP_039317638.1 and WP_039326219.1) or (WP_039378390.1 and WP_039381833.1) or (WP_039380587.1 and WP_082017645.1) or (WP_039380870.1 and WP_039381835.1) or (WP_039381833.1 and WP_039381835.1) | -
(S)-Methylmalonate semialdehyde:NAD+ oxidoreductase (CoA-propanoylating) | CoA + NAD+ + (S)-Methylmalonate semialdehyde => CO2 + NADH + Propanoyl-CoA | cytosol | 1.2.1.27 | WP_039378991.1 or WP_082017752.1 | -

Genes: WP_039381590.1, WP_039381993.1, WP_039382255.1, WP_039382439.1, WP_082017524.1, WP_039378991.1, WP_082017752.1, WP_039379841.1, WP_039317638.1, WP_039326219.1, WP_039378390.1, WP_039381833.1, WP_039380587.1, WP_082017645.1, WP_039380870.1, WP_039381835.1

Subsystem: Propanoate metabolism